GMP biosynthesis in Sphingomonas panacisoli

Class: Purine metabolism. Proteins placed by automatic annotation (unreviewed entries).

Sub-pathway: GMP from XMP (L-Gln route)
Step 1 of 1: GMP synthase (glutamine-hydrolyzing) (EC 6.3.5.2). Genes: guaA (FPZ24_05875, A0A5B8LFN4)
  XMP + L-glutamine + ATP + H2O = GMP + L-glutamate + AMP + diphosphate + 2 H(+) [RHEA:11680]
